L-isoleucine biosynthesis in Actinoplanes italicus

Class: Amino-acid biosynthesis. Proteins placed by automatic annotation (unreviewed entries).

Sub-pathway: 2-oxobutanoate from pyruvate
Step 1 of 3: (R)-citramalate synthase (EC 2.3.3.21). Genes: CLV67_102650 (A0A2T0KMM3)
  pyruvate + acetyl-CoA + H2O = (3R)-citramalate + CoA + H(+) [RHEA:19045]

Sub-pathway: L-isoleucine from 2-oxobutanoate
Step 1 of 4: acetolactate synthase (EC 2.2.1.6). Genes: CLV67_102641 (A0A2T0KMK4), CLV67_102640 (A0A2T0KML3)
  2 pyruvate + H(+) = (2S)-2-acetolactate + CO2 [RHEA:25249]
Step 2 of 4: ketol-acid reductoisomerase (NADP(+)) (EC 1.1.1.86); ketol-acid reductoisomerase [NAD(P)(+)] (EC 1.1.1.383). Genes: ilvC (CLV67_102642, A0A2T0KML1)
  (2R)-2,3-dihydroxy-3-methylbutanoate + NADP(+) = (2S)-2-acetolactate + NADPH + H(+) [RHEA:22068]
  (2R,3R)-2,3-dihydroxy-3-methylpentanoate + NADP(+) = (S)-2-ethyl-2-hydroxy-3-oxobutanoate + NADPH + H(+) [RHEA:13493]
Step 3 of 4: dihydroxy-acid dehydratase (EC 4.2.1.9). Genes: ilvD (CLV67_102638, A0A2T0KMJ7)
  (2R)-2,3-dihydroxy-3-methylbutanoate = 3-methyl-2-oxobutanoate + H2O [RHEA:24809]
  (2R,3R)-2,3-dihydroxy-3-methylpentanoate = (S)-3-methyl-2-oxopentanoate + H2O [RHEA:27694]
Step 4 of 4: branched-chain-amino-acid transaminase (EC 2.6.1.42). Genes: CLV67_102646 (A0A2T0KMK6)
  L-valine + 2-oxoglutarate = 3-methyl-2-oxobutanoate + L-glutamate [RHEA:24813]
  L-isoleucine + 2-oxoglutarate = (S)-3-methyl-2-oxopentanoate + L-glutamate [RHEA:24801]
  L-leucine + 2-oxoglutarate = 4-methyl-2-oxopentanoate + L-glutamate [RHEA:18321]
